Organism: Halodesulfovibrio spirochaetisodalis. Proteins placed by automatic annotation (unreviewed entries).

Sub-pathway: CMP-3-deoxy-D-manno-octulosonate from 3-deoxy-D-manno-octulosonate and CTP
Step 1 of 1: 3-deoxy-manno-octulosonate cytidylyltransferase (EC 2.7.7.38). Genes: kdsB (SP90_08980, A0A1B7XCP4)
  3-deoxy-alpha-D-manno-oct-2-ulosonate + CTP = CMP-3-deoxy-beta-D-manno-octulosonate + diphosphate [RHEA:23448]

Pathway: CMP-3-deoxy-D-manno-octulosonate biosynthesis (nucleotide-sugar biosynthesis) in Halodesulfovibrio spirochaetisodalis.
